Organism: Peribacillus asahii. Proteins placed by automatic annotation (unreviewed entries).

Member: pyruvate, water dikinase (EC 2.7.9.2). Genes: D1953_02890 (A0A398BJL0)
  pyruvate + ATP + H2O = phosphoenolpyruvate + AMP + phosphate + 2 H(+) [RHEA:11364]
Member: glucose-6-phosphate isomerase (EC 5.3.1.9). Genes: pgi (D1953_11200, A0A398B6C7)
  alpha-D-glucose 6-phosphate = beta-D-fructose 6-phosphate [RHEA:11816]
Member: triose-phosphate isomerase (EC 5.3.1.1). Genes: tpiA (D1953_00110, A0A398BM11)
  D-glyceraldehyde 3-phosphate = dihydroxyacetone phosphate [RHEA:18585]
Member: phosphoenolpyruvate carboxykinase (ATP) (EC 4.1.1.49). Genes: pckA (D1953_09480, A0A398B8V6)
  oxaloacetate + ATP = phosphoenolpyruvate + ADP + CO2 [RHEA:18617]

Pathway: gluconeogenesis (carbohydrate biosynthesis) in Peribacillus asahii.
